AGORA2 Micrococcus luteus ERR2221282: Vitamin B2 metabolism
Organism: Micrococcus luteus ERR2221282
13 reactions and 12 genes.
Reactions are grouped by the subsystem they have in other AGORA2 strains.

1. 3,4-Dihydroxy-2-butanone-4-phosphate synthase (DB4PS), EC 4.1.99.12
   D-ribulose 5-phosphate(2-) -> 3,4-dihydroxy-2-butanone 4-phosphate + Formate + proton  (cytoplasm)
   Genes: ERR2221282.contigs.RAST.CDS.936 and ERR2221282.contigs.RAST.CDS.936

2. riboflavin synthase (RBFSa), EC 2.5.1.9
   4-(1-D-Ribitylamino)-5-aminouracil + 3,4-dihydroxy-2-butanone 4-phosphate -> 6,7-Dimethyl-8-(1-D-ribityl)lumazine + 2 Water + hydrogenphosphate  (cytoplasm)
   Genes: ERR2221282.contigs.RAST.CDS.937

3. riboflavin synthase (RBFSb), EC 2.5.1.9
   2 6,7-Dimethyl-8-(1-D-ribityl)lumazine -> 4-(1-D-Ribitylamino)-5-aminouracil + Riboflavin  (cytoplasm)
   Genes: ERR2221282.contigs.RAST.CDS.935

4. Riboflavin Kinase (RBFK), EC 2.7.1.26
   ATP + Riboflavin -> ADP + FMN + proton  (cytoplasm)
   Genes: ERR2221282.contigs.RAST.CDS.478 and ERR2221282.contigs.RAST.CDS.478

5. FMN Adenylyltransferase (FMNAT), EC 2.7.7.2
   ATP + FMN + proton -> Flavin adenine dinucleotide oxidized + Diphosphate  (cytoplasm)
   Genes: ERR2221282.contigs.RAST.CDS.478 and ERR2221282.contigs.RAST.CDS.478

6. FMN reductase (FMNRx), EC 1.5.1.29
   FMN + proton + Nicotinamide adenine dinucleotide - reduced -> Reduced FMN + Nicotinamide adenine dinucleotide  (cytoplasm)
   Genes: ERR2221282.contigs.RAST.CDS.434

7. Ferroxidase (FERO), EC 1.16.3.1
   4 Fe2+ + 4 proton + O2 -> 4 Fe3+ + 2 Water  (cytoplasm)
   Genes: ERR2221282.contigs.RAST.CDS.1586

8. GTP cyclohydrolase II (GTPCII), EC 3.5.4.25
   GTP + 3 Water -> 2,5-Diamino-6-hydroxy-4-(5-phosphoribosylamino)-pyrimidine + Formate + 2 proton + Diphosphate  (cytoplasm)
   Genes: ERR2221282.contigs.RAST.CDS.936

9. diaminohydroxyphosphoribosylaminopyrimidine deaminase (DHPPDA), EC 3.5.4.26
   2,5-Diamino-6-hydroxy-4-(5-phosphoribosylamino)-pyrimidine + Water + proton -> 5-Amino-6-(5-phosphoribosylamino)uracil + Ammonium  (cytoplasm)
   Genes: ERR2221282.contigs.RAST.CDS.934 and (ERR2221282.contigs.RAST.CDS.934 or ERR2221282.contigs.RAST.CDS.1218)

10. 5-amino-6-(5-phosphoribosylamino)uracil reductase (APRAUR), EC 1.1.1.193
   5-Amino-6-(5-phosphoribosylamino)uracil + proton + Nicotinamide adenine dinucleotide phosphate - reduced -> 5-Amino-6-(5-phosphoribitylamino)uracil + Nicotinamide adenine dinucleotide phosphate  (cytoplasm)
   Genes: ERR2221282.contigs.RAST.CDS.1218 or ERR2221282.contigs.RAST.CDS.934

11. pyrimidine phosphatase (PMDPHT), EC 3.1.3.-
   5-Amino-6-(5-phosphoribitylamino)uracil + Water -> 4-(1-D-Ribitylamino)-5-aminouracil + hydrogenphosphate  (cytoplasm)

12. GTP diphosphokinase (GTPDPK), EC 2.7.6.5
   ATP + GTP -> AMP + Guanosine 3-diphosphate 5-triphosphate + proton  (cytoplasm)
   Genes: ERR2221282.contigs.RAST.CDS.1893 or ERR2221282.contigs.RAST.CDS.712

13. 5-Nucleotidase (dTMP) (NTD5_a), EC 3.1.3.35, 3.1.3.5, 3.1.3.89
   Water + NMN -> hydrogenphosphate + N-Ribosylnicotinamide  (cytoplasm)
   Genes: ERR2221282.contigs.RAST.CDS.822 or ERR2221282.contigs.RAST.CDS.823